Myo-inositol degradation into D-glucuronate in Sporisorium reilianum SRZ2

Class: Polyol metabolism. Proteins placed by automatic annotation (unreviewed entries).

Sub-pathway: D-glucuronate from myo-inositol
Step 1 of 1: inositol oxygenase (EC 1.13.99.1). Genes: sr06409 (E6ZLU3)
  myo-inositol + O2 = D-glucuronate + H2O + H(+) [RHEA:23696]
